# Nuf2
Organism: Rattus norvegicus (translated from human by orthology)
Evidence: text mining, prediction, high-throughput screens or automatic expansion of pathway diagrams; not curated as such by hand
Identifier: Q6AYL9
Protein name: Kinetochore protein Nuf2

Text-mined or predicted regulation:
1. E2f4 regulates transcription of Nuf2 [ENCODE-proximal, HTRIdb, PAZAR, DoRothEA confidence D; PMID 17531812]
2. Transcription factors without a cited paper, each regulates transcription of Nuf2: A0A8I5ZMQ8, A6IHU9, Ets1, Foxa1, Foxp1, Tfap2c [PAZAR, DoRothEA confidence D]; A6JL60 [ENCODE-proximal]; Brf2, Sox10 [ReMap, DoRothEA confidence D]; Zfp263 [ENCODE-proximal, PAZAR, DoRothEA confidence D]